M0RC06
Organism: Rattus norvegicus (translated from human by orthology)
Evidence: text mining, prediction, high-throughput screens or automatic expansion of pathway diagrams; not curated as such by hand
Identifier: M0RC06

Text-mined or predicted regulation:
Transcription factors without a cited paper, each regulates transcription of M0RC06: A0A8I5ZJF5 [ReMap, DoRothEA confidence D]; A0A8I5ZMQ8, E2f4, Egr1, Ets1, Fos, Foxa1, Hnf4a, Mitf, Tfap2c [PAZAR, DoRothEA confidence D]; Fosl2, Six5 [ENCODE-proximal]; Mnt [ARACNe-GTEx, ReMap, DoRothEA confidence C]